UDP-N-acetyl-alpha-D-glucosamine biosynthesis in Berryella intestinalis

Class: Nucleotide-sugar biosynthesis. Proteins placed by automatic annotation (unreviewed entries).

Sub-pathway: UDP-N-acetyl-alpha-D-glucosamine from N-acetyl-alpha-D-glucosamine 1-phosphate
Step 1 of 1: UDP-N-acetylglucosamine diphosphorylase (EC 2.7.7.23); glucosamine-1-phosphate N-acetyltransferase (EC 2.3.1.157). Genes: glmU (JI75_01775, A0A0A8B489)
  N-acetyl-alpha-D-glucosamine 1-phosphate + UTP + H(+) = UDP-N-acetyl-alpha-D-glucosamine + diphosphate [RHEA:13509]
  alpha-D-glucosamine 1-phosphate + acetyl-CoA = N-acetyl-alpha-D-glucosamine 1-phosphate + CoA + H(+) [RHEA:13725]
